# Folate biosynthesis - Phenylobacterium sp. NIBR 498073
KEGG pathway phey00790
Organism: Phenylobacterium sp. NIBR 498073 (Prokaryotes > Bacteria > Alphaproteobacteria > Phenylobacterium)
Derived from the reference map by orthology, which does not show that the pathway is active here.
Only part of this genome's gene assignments is listed here.
Class: Metabolism > Metabolism of cofactors and vitamins

PreQ1 biosynthesis, GTP => 7-Aminomethyl-7-deazaguanine (module M00988, complete in this genome)
1. GTP => Formamidopyrimidine nucleoside triphosphate. GTP + H2O <=> Formamidopyrimidine nucleoside triphosphate (R00428, EC 3.5.4.16). Catalysed by GTP cyclohydrolase IA: folE (O4N75_03715), folE (O4N75_19515).
2. Formamidopyrimidine nucleoside triphosphate => 2,5-Diaminopyrimidine nucleoside triphosphate. Formamidopyrimidine nucleoside triphosphate + H2O <=> 2,5-Diaminopyrimidine nucleoside triphosphate + Formate (R05046, EC 3.5.4.16). Catalysed by GTP cyclohydrolase IA: folE.
3. 2,5-Diaminopyrimidine nucleoside triphosphate <=> 2,5-Diamino-6-(5'-triphosphoryl-3',4'-trihydroxy-2'-oxopentyl)-amino-4-oxopyrimidine (R05048, EC 3.5.4.16). Catalysed by GTP cyclohydrolase IA: folE.
4. 2,5-Diamino-6-(5'-triphosphoryl-3',4'-trihydroxy-2'-oxopentyl)-amino-4-oxopyrimidine => 7,8-Dihydroneopterin 3'-triphosphate. 7,8-Dihydroneopterin 3'-triphosphate + H2O <=> 2,5-Diamino-6-(5'-triphosphoryl-3',4'-trihydroxy-2'-oxopentyl)-amino-4-oxopyrimidine (R04639, EC 3.5.4.16). Catalysed by GTP cyclohydrolase IA: folE.
5. 7,8-Dihydroneopterin 3'-triphosphate => 6-Carboxy-5,6,7,8-tetrahydropterin. Reaction R09959.
6. 6-Carboxy-5,6,7,8-tetrahydropterin => 7-Carboxy-7-carbaguanine. 6-Carboxy-5,6,7,8-tetrahydropterin <=> 7-Carboxy-7-carbaguanine + Ammonia (R10002, EC 4.3.99.3). Catalysed by 7-carboxy-7-deazaguanine synthase: queE (O4N75_06375).
7. 7-Carboxy-7-carbaguanine => 7-Cyano-7-carbaguanine. 2 ATP + Ammonia + 7-Carboxy-7-carbaguanine <=> 2 AMP + 2 Diphosphate + 7-Cyano-7-carbaguanine (R09978, EC 6.3.4.20). Catalysed by 7-cyano-7-deazaguanine synthase: queC (O4N75_06370).
8. 7-Cyano-7-carbaguanine => 7-Aminomethyl-7-carbaguanine. 7-Aminomethyl-7-carbaguanine + 2 NADP+ <=> 7-Cyano-7-carbaguanine + 2 NADPH + 2 H+ (R07605, EC 1.7.1.13). Catalysed by 7-cyano-7-deazaguanine reductase: queF (O4N75_16155).

Tetrahydrofolate biosynthesis, GTP => THF (module M00126, partly present)
1. GTP => Formamidopyrimidine nucleoside triphosphate. Reaction R00428 (folE), as in step 1 of module M00988.
2. Formamidopyrimidine nucleoside triphosphate => 2,5-Diaminopyrimidine nucleoside triphosphate. Reaction R05046 (folE), as in step 2 of module M00988.
3. 2,5-Diaminopyrimidine nucleoside triphosphate => 2,5-Diamino-6-(5'-triphosphoryl-3',4'-trihydroxy-2'-oxopentyl)-amino-4-oxopyrimidine. Reaction R05048 (folE), as in step 3 of module M00988.
4. 2,5-Diamino-6-(5'-triphosphoryl-3',4'-trihydroxy-2'-oxopentyl)-amino-4-oxopyrimidine => 7,8-Dihydroneopterin 3'-triphosphate. Reaction R04639 (folE), as in step 4 of module M00988.
5. 7,8-Dihydroneopterin 3'-triphosphate => Dihydroneopterin phosphate. Reaction R04638.
6. Dihydroneopterin phosphate => 7,8-Dihydroneopterin. Reaction R04621.
- Alternative to steps 5-6: 7,8-Dihydroneopterin 3'-triphosphate => 7,8-Dihydroneopterin. 7,8-Dihydroneopterin 3'-triphosphate + 3 H2O <=> 7,8-Dihydroneopterin + 3 Orthophosphate (R04620, EC 3.1.3.1). Catalysed by alkaline phosphatase D: O4N75_03700, O4N75_09445.
7. 7,8-Dihydroneopterin => 6-(Hydroxymethyl)-7,8-dihydropterin. 7,8-Dihydroneopterin <=> Glycolaldehyde + 6-(Hydroxymethyl)-7,8-dihydropterin (R03504, EC 4.1.2.25). Catalysed by 7,8-dihydroneopterin aldolase/epimerase/oxygenase: folB (O4N75_05645).
8. 6-(Hydroxymethyl)-7,8-dihydropterin => 6-Hydroxymethyl-7,8-dihydropterin diphosphate. ATP + 6-(Hydroxymethyl)-7,8-dihydropterin <=> AMP + 6-Hydroxymethyl-7,8-dihydropterin diphosphate (R03503, EC 2.7.6.3). Catalysed by 2-amino-4-hydroxy-6-hydroxymethyldihydropteridine diphosphokinase: folK (O4N75_13785).
9. From the product of step 7: 6-(Hydroxymethyl)-7,8-dihydropterin => Dihydropteroate. 6-(Hydroxymethyl)-7,8-dihydropterin + 4-Aminobenzoate <=> Dihydropteroate + H2O (R03066, EC 2.5.1.15). Catalysed by dihydropteroate synthase: folP (O4N75_20815).
10. From the product of step 8: 6-Hydroxymethyl-7,8-dihydropterin diphosphate => Dihydropteroate. 6-Hydroxymethyl-7,8-dihydropterin diphosphate + 4-Aminobenzoate <=> Diphosphate + Dihydropteroate (R03067, EC 2.5.1.15). Catalysed by dihydropteroate synthase: folP.
11. Dihydropteroate => Dihydrofolate. ATP + Dihydropteroate + L-Glutamate <=> ADP + Orthophosphate + Dihydrofolate (R02237, EC 6.3.2.12, 6.3.2.17). Catalysed by dihydrofolate synthase / folylpolyglutamate synthase: O4N75_02285.
12. Dihydrofolate <=> Tetrahydrofolate. Reaction R00936 or R00939.

Further reactions
- GTP => 2,5-Diamino-6-(5-phospho-D-ribosylamino)pyrimidin-4(3H)-one. GTP + 4 H2O <=> Formate + 2,5-Diamino-6-(5-phospho-D-ribosylamino)pyrimidin-4(3H)-one + 2 Orthophosphate (R00425, EC 3.5.4.25). Catalysed by 3,4-dihydroxy 2-butanone 4-phosphate synthase / GTP cyclohydrolase II: ribB (O4N75_19645).
- GTP => (8S)-3',8-Cyclo-7,8-dihydroguanosine 5'-triphosphate. GTP + S-Adenosyl-L-methionine + Reduced acceptor <=> (8S)-3',8-Cyclo-7,8-dihydroguanosine 5'-triphosphate + 5'-Deoxyadenosine + L-Methionine + Acceptor (R09394, EC 4.1.99.22). Catalysed by GTP 3',8-cyclase: moaA (O4N75_02680).
- (8S)-3',8-Cyclo-7,8-dihydroguanosine 5'-triphosphate => Precursor Z. (8S)-3',8-Cyclo-7,8-dihydroguanosine 5'-triphosphate + H2O <=> Precursor Z + Diphosphate (R11372, EC 4.6.1.17). Catalysed by cyclic pyranopterin monophosphate synthase: moaC (O4N75_02660).
- Molybdopterin => Adenylated molybdopterin. ATP + Molybdopterin <=> Diphosphate + Adenylated molybdopterin (R09726, EC 2.7.7.75). Catalysed by molybdopterin adenylyltransferase: moaB (O4N75_02665).
- 7,8-Dihydroneopterin => 7,8-Dihydroxanthopterin. 7,8-Dihydroneopterin + Oxygen <=> 7,8-Dihydroxanthopterin + Formate + Glycolaldehyde (R11037, EC 1.13.11.81). Catalysed by 7,8-dihydroneopterin aldolase/epimerase/oxygenase: folB.
- 7,8-Dihydroneopterin <=> 7,8-Dihydromonapterin (R11073, EC 5.1.99.8). Catalysed by 7,8-dihydroneopterin aldolase/epimerase/oxygenase: folB.
- Tetrahydrofolate <=> THF-L-glutamate. ATP + Tetrahydrofolate + L-Glutamate <=> ADP + Orthophosphate + THF-L-glutamate (R00942, EC 6.3.2.17). Catalysed by dihydrofolate synthase / folylpolyglutamate synthase: O4N75_02285.
- Tetrahydrobiopterin => 4a-Hydroxytetrahydrobiopterin. L-Phenylalanine + Tetrahydrobiopterin + Oxygen <=> L-Tyrosine + 4a-Hydroxytetrahydrobiopterin (R07211, EC 1.14.16.1). Catalysed by phenylalanine-4-hydroxylase: phhA (O4N75_11345).
- Chorismate => 4-Amino-4-deoxychorismate. Chorismate + L-Glutamine <=> 4-Amino-4-deoxychorismate + L-Glutamate (R01716, EC 2.6.1.85). Catalysed by para-aminobenzoate synthetase component I: pabB (O4N75_20105).
- THF-polyglutamate <=> THF-polyglutamate. ATP + THF-polyglutamate(n) + L-Glutamate <=> ADP + Orthophosphate + THF-polyglutamate(n+1) (R04241, EC 6.3.2.17). Catalysed by dihydrofolate synthase / folylpolyglutamate synthase: O4N75_02285.

Modules complete in this genome
- PreQ1 biosynthesis, GTP => 7-Aminomethyl-7-deazaguanine (M00988)
